Organism: Brachypodium distachyon
Source: MapMan bin assignment (PLAZA 5.0)

Genes assigned to this bin (2):
- LOC100842540 (pentatricopeptide repeat-containing protein At4g32450, mitochondrial)
- Bradi2g14520

MapMan bin: RNA processing > organelle machinery > RNA modification > C-to-U RNA editing > PPR-type RNA editing factor activities > RNA editing factor (DYW2)
Identifier: 16.11.3.3.4.18
Parent bin: RNA processing > organelle machinery > RNA modification > C-to-U RNA editing > PPR-type RNA editing factor activities
